Organism: Marinobacter nitratireducens. Proteins placed by automatic annotation (unreviewed entries).

Other members. Genes: D777_03102 (A0A072MXC5)

Pathway: nitrate reduction (assimilation) (nitrogen metabolism) in Marinobacter nitratireducens.
